# Carotenoid biosynthesis - Fimbriimonas ginsengisoli
KEGG pathway fgi00906
Organism: Fimbriimonas ginsengisoli (Prokaryotes > Bacteria > Armatimonadota > Fimbriimonas)
Genes are placed on KEGG's reference pathway by orthology. The organism may not use every step.
Class: Metabolism > Metabolism of terpenoids and polyketides

Lycopene biosynthesis, geranylgeranyl-PP => lycopene (module M00097, complete in this genome):
1. Geranylgeranyl diphosphate => Prephytoene diphosphate. 2 Geranylgeranyl diphosphate <=> Diphosphate + Prephytoene diphosphate (R02065, EC 2.5.1.32). Catalysed by 15-cis-phytoene synthase: OP10G_1131.
2. Prephytoene diphosphate => 15-cis-Phytoene. Prephytoene diphosphate <=> Diphosphate + 15-cis-Phytoene (R04218, EC 2.5.1.32). Catalysed by 15-cis-phytoene synthase: OP10G_1131.
3. 15-cis-Phytoene => 15,9'-dicis-Phytofluene. Reaction R09653. No gene is listed for this step.
4. 15,9'-dicis-Phytofluene => 9,15,9'-tricis-zeta-Carotene. Reaction R09654. No gene is listed for this step.
5. 9,15,9'-tricis-zeta-Carotene => 9,9'-dicis-zeta-Carotene. Reaction R09655. No gene is listed for this step.
6. 9,9'-dicis-zeta-Carotene => 7,9,9'-tricis-Neurosporene. Reaction R09656. No gene is listed for this step.
7. 7,9,9'-tricis-Neurosporene => 7,9,7',9'-tetracis-Lycopene. Reaction R09658. No gene is listed for this step.
8. 7,9,7',9'-tetracis-Lycopene => Lycopene. Reaction R07512. No gene is listed for this step.
9. From the product of step 2: 15-cis-Phytoene => all-trans-Phytofluene. 15-cis-Phytoene + Acceptor <=> all-trans-Phytofluene + Reduced acceptor (R09692, EC 1.3.99.28, 1.3.99.29, 1.3.99.31). Catalysed by phytoene desaturase: OP10G_2167.
10. all-trans-Phytofluene => all-trans-zeta-Carotene. all-trans-Phytofluene + Acceptor <=> all-trans-zeta-Carotene + Reduced acceptor (R04787, EC 1.3.99.28, 1.3.99.29, 1.3.99.31). Catalysed by phytoene desaturase: OP10G_2167.
11. all-trans-zeta-Carotene => all-trans-Neurosporene. all-trans-zeta-Carotene + Reduced acceptor + Oxygen <=> all-trans-Neurosporene + 2 H2O + Acceptor (R04798, EC 1.3.99.26, 1.3.99.28, 1.3.99.31). Catalysed by phytoene desaturase: OP10G_2167.
12. all-trans-Neurosporene => Lycopene. all-trans-Neurosporene + Reduced acceptor + Oxygen <=> Lycopene + Acceptor + 2 H2O (R04800, EC 1.3.99.26, 1.3.99.31). Catalysed by phytoene desaturase: OP10G_2167.

Further reactions:
- Prephytoene diphosphate => 15-cis-Phytoene. Prephytoene diphosphate <=> all-trans-Phytoene + Diphosphate (R07270, EC 2.5.1.32). Catalysed by 15-cis-phytoene synthase: OP10G_1131.

Modules complete in this genome:
- Lycopene biosynthesis, geranylgeranyl-PP => lycopene (M00097)
